A KEGG organism pathway
Organism: Alteracholeplasma palmae (Prokaryotes > Bacteria > Mycoplasmatota > Acholeplasma)
The steps and any description are KEGG's general ones. This genome's genes are matched to them by orthology.

[Reactions]
Daidzin => Daidzein. Daidzin + H2O <=> Daidzein + beta-D-Glucose (R13051, EC 3.2.1.21). Catalysed by beta-glucosidase: BN85409310.
Genistin => Genistein. Genistin + H2O <=> Genistein + beta-D-Glucose (R13052, EC 3.2.1.21). Catalysed by beta-glucosidase: BN85409310.
Isoquercitrin => Quercetin. Isoquercitrin + H2O <=> Quercetin + beta-D-Glucose (R13065, EC 3.2.1.21). Catalysed by beta-glucosidase: BN85409310.
Naringenin 7-O-beta-D-glucoside => Naringenin. Naringenin 7-O-beta-D-glucoside + H2O <=> Naringenin + beta-D-Glucose (R13081, EC 3.2.1.21). Catalysed by beta-glucosidase: BN85409310.

This pathway is Degradation of flavonoids - Alteracholeplasma palmae.
KEGG pathway apal00946
Class: Metabolism > Biosynthesis of other secondary metabolites
